A KEGG organism pathway
Organism: Thalassococcus sp. S3 (Prokaryotes > Bacteria > Alphaproteobacteria > Thalassococcus)
Projected from a reference pathway through KEGG orthologs, so not all of it need apply to this organism.

## Reactions
  Succinate semialdehyde => Succinate. Succinate semialdehyde + NAD+ + H2O <=> Succinate + NADH + H+ (R00713, EC 1.2.1.16). Catalysed by succinate-semialdehyde dehydrogenase / glutarate-semialdehyde dehydrogenase: gabD (CFI11_18355).
  Succinate semialdehyde => Succinate. Succinate semialdehyde + NADP+ + H2O <=> Succinate + NADPH + H+ (R00714, EC 1.2.1.16, 1.2.1.79). Catalysed by succinate-semialdehyde dehydrogenase / glutarate-semialdehyde dehydrogenase: gabD.
  L-Glutamate <=> Ammonia + 2-Oxoglutarate. L-Glutamate + NAD+ + H2O <=> 2-Oxoglutarate + Ammonia + NADH + H+ (R00243, EC 1.4.1.3). Catalysed by glutamate dehydrogenase (NAD(P)+): CFI11_08260.
  L-Glutamate <=> Ammonia + 2-Oxoglutarate. L-Glutamate + NADP+ + H2O <=> 2-Oxoglutarate + Ammonia + NADPH + H+ (R00248, EC 1.4.1.13, 1.4.1.3, 1.4.1.4). Catalysed by glutamate dehydrogenase (NAD(P)+): CFI11_08260; glutamate dehydrogenase (NADP+): CFI11_22295; glutamate synthase (NADPH) large chain: CFI11_23025; glutamate synthase (NADPH) small chain: CFI11_23045.
  L-Glutamine + 2-Oxoglutarate => L-Glutamate. 2 L-Glutamate + NADP+ <=> L-Glutamine + 2-Oxoglutarate + NADPH + H+ (R00114, EC 1.4.1.13). Catalysed by glutamate synthase (NADPH) large chain: CFI11_23025; glutamate synthase (NADPH) small chain: CFI11_23045.
  L-Glutamate => L-Glutamine. ATP + L-Glutamate + Ammonia <=> ADP + Orthophosphate + L-Glutamine (R00253, EC 6.3.1.2). Catalysed by glutamine synthetase: CFI11_05155, glnA (CFI11_15950), CFI11_16340, CFI11_16350, CFI11_17530.
  L-Glutamine => Ammonia + L-Glutamate. L-Glutamine + H2O <=> L-Glutamate + Ammonia (R00256, EC 3.5.1.2, 6.3.5.5). Catalysed by carbamoyl-phosphate synthase large subunit: CFI11_06880; carbamoyl-phosphate synthase small subunit: CFI11_14220; phosphoribosylformylglycinamidine synthase subunit PurQ / glutaminase: CFI11_12820.
  L-Glutamine => Carbamoyl phosphate. 2 ATP + L-Glutamine + HCO3- + H2O <=> 2 ADP + Orthophosphate + L-Glutamate + Carbamoyl phosphate (R00575, EC 6.3.5.5). Catalysed by carbamoyl-phosphate synthase large subunit: CFI11_06880; carbamoyl-phosphate synthase small subunit: CFI11_14220.
  L-Glutamine => D-Glucosamine 6-phosphate. L-Glutamine + D-Fructose 6-phosphate <=> L-Glutamate + D-Glucosamine 6-phosphate (R00768, EC 2.6.1.16). Catalysed by glutamine---fructose-6-phosphate transaminase (isomerizing): glmS (CFI11_08825), CFI11_12600.
  L-Glutamine => 5-Phosphoribosylamine. 5-Phosphoribosylamine + Diphosphate + L-Glutamate <=> L-Glutamine + 5-Phospho-alpha-D-ribose 1-diphosphate + H2O (R01072, EC 2.4.2.14). Catalysed by amidophosphoribosyltransferase: CFI11_09160.
  (S)-1-Pyrroline-5-carboxylate <=> L-Glutamate. (S)-1-Pyrroline-5-carboxylate + NAD+ + 2 H2O <=> L-Glutamate + NADH + H+ (R00707, EC 1.2.1.88). Catalysed by RHH-type transcriptional regulator, proline utilization regulon repressor / proline dehydrogenase / delta 1-pyrroline-5-carboxylate dehydrogenase: CFI11_07930.
  (S)-1-Pyrroline-5-carboxylate <=> L-Glutamate. (S)-1-Pyrroline-5-carboxylate + NADP+ + 2 H2O <=> L-Glutamate + NADPH + H+ (R00708, EC 1.2.1.88). Catalysed by RHH-type transcriptional regulator, proline utilization regulon repressor / proline dehydrogenase / delta 1-pyrroline-5-carboxylate dehydrogenase: CFI11_07930.
  Pyruvate => L-Alanine. L-Alanine + NAD+ + H2O <=> Pyruvate + Ammonia + NADH + H+ (R00396, EC 1.4.1.1). Catalysed by alanine dehydrogenase: ald (CFI11_20225).
  L-Alanine => Pyruvate. L-Alanine + Glyoxylate <=> Pyruvate + Glycine (R00369, EC 2.6.1.44). Catalysed by alanine-glyoxylate transaminase / serine-glyoxylate transaminase / serine-pyruvate transaminase: CFI11_07840, CFI11_20825.
  L-Aspartate <=> Oxaloacetate. L-Aspartate + 2-Oxoglutarate <=> Oxaloacetate + L-Glutamate (R00355, EC 2.6.1.1). Catalysed by aspartate aminotransferase: CFI11_16530; aspartate aminotransferase: CFI11_18265.
  L-Aspartate <=> D-Aspartate (R00491, EC 5.1.1.13). Catalysed by aspartate racemase: CFI11_07290.
  L-Aspartate <=> L-Asparagine. ATP + L-Aspartate + L-Glutamine + H2O <=> AMP + Diphosphate + L-Asparagine + L-Glutamate (R00578, EC 6.3.5.4). Catalysed by asparagine synthase (glutamine-hydrolysing): CFI11_08115, CFI11_09300, CFI11_09305.
  L-Aspartate => N6-(1,2-Dicarboxyethyl)-AMP. GTP + IMP + L-Aspartate <=> GDP + Orthophosphate + N6-(1,2-Dicarboxyethyl)-AMP (R01135, EC 6.3.4.4). Catalysed by adenylosuccinate synthase: CFI11_16245.
  N6-(1,2-Dicarboxyethyl)-AMP => Fumarate. N6-(1,2-Dicarboxyethyl)-AMP <=> Fumarate + AMP (R01083, EC 4.3.2.2). Catalysed by adenylosuccinate lyase: CFI11_16040.
  L-Aspartate => N-Carbamoyl-L-aspartate. Carbamoyl phosphate + L-Aspartate <=> Orthophosphate + N-Carbamoyl-L-aspartate (R01397, EC 2.1.3.2). Catalysed by aspartate carbamoyltransferase catalytic subunit: CFI11_20390.
  L-Aspartate => N-(L-Arginino)succinate. ATP + L-Citrulline + L-Aspartate <=> AMP + Diphosphate + N-(L-Arginino)succinate (R01954, EC 6.3.4.5). Catalysed by argininosuccinate synthase: CFI11_23380.
  N-(L-Arginino)succinate => Fumarate. N-(L-Arginino)succinate <=> Fumarate + L-Arginine (R01086, EC 4.3.2.1). Catalysed by argininosuccinate lyase: argH (CFI11_04225).

The pathway described above: Alanine, aspartate and glutamate metabolism - Thalassococcus sp. S3
KEGG pathway thaa00250
Class: Metabolism > Amino acid metabolism
